Organism: Saccharum spontaneum
Source: MapMan bin assignment (PLAZA 5.0)

Genes assigned to this bin (2):
- Sspon.07G0005890-1A
- Sspon.07G0005890-2C

MapMan bin: RNA processing > ribonuclease activities > RNA-dependent RNase P complex > component RPP29/POP4
Identifier: 16.6.3.4
Parent bin: RNA processing > ribonuclease activities > RNA-dependent RNase P complex
